Organism: Basilea psittacipulmonis DSM 24701, genome GCF_000743945.1 (Betaproteobacteria); 10 of 12 orthologous groups of one pathway present.

- ModA, ABC-type molybdate transport system, periplasmic component (COG0725): IX83_RS04905 (WP_038499836.1, 248 aa)
- ModB, ABC-type molybdate transport system, permease component (COG4149): IX83_RS04900 (WP_038499834.1, 225 aa)
- MoaA, GTP 3',8-cyclase MoaA (COG2896; EC 4.1.99.22): IX83_RS05205 (WP_038499925.1, 325 aa)
- MoaC, Molybdenum cofactor biosynthesis enzyme MoaC (COG0315; EC 4.6.1.17): IX83_RS08875 (WP_081888801.1, 279 aa)
- MoaE, Molybdopterin synthase catalytic subunit MoaE (COG0314; EC 2.8.1.12): IX83_RS05185 (WP_038499921.1, 143 aa)
- MoaD, Molybdopterin synthase sulfur carrier subunit MoaD (COG1977; EC 2.8.1.12): IX83_RS08875 (WP_081888801.1, 279 aa)
- MobA, Molybdopterin-guanine dinucleotide biosynthesis protein A (COG0746; EC 2.7.7.77): IX83_RS05195 (WP_051919346.1, 204 aa)
- ThiF, Molybdopterin biosynthesis adenylyltransferase (COG0476; EC 2.7.7.80): IX83_RS01015 (WP_236620615.1, 254 aa)
- MoeA, Molybdopterin Mo-transferase (COG0303; EC 2.10.1.1): IX83_RS05210 (WP_038499926.1, 410 aa)
- MoaB, Molybdopterin adenylyltransferase MoaB/MogA (COG0521; EC 2.7.7.75): IX83_RS05200 (WP_038499923.1, 177 aa)
Not found in this genome: ModC (COG4148), MobB (COG1763)

Pathway or system: Molybdopterin biosynthesis.
